Pyruvate metabolism - Salinivibrio costicola
KEGG pathway scot00620
Organism: Salinivibrio costicola (Prokaryotes > Bacteria > other Gammaproteobacteria > Salinivibrio)
Genes are placed on KEGG's reference pathway by orthology. The organism may not use every step.
Class: Metabolism > Carbohydrate metabolism

Pyruvate oxidation, pyruvate => acetyl-CoA (module M00307, complete in this genome):
1. Pyruvate + Thiamin diphosphate => 2-(alpha-Hydroxyethyl)thiamine diphosphate. Pyruvate + Thiamin diphosphate <=> 2-(alpha-Hydroxyethyl)thiamine diphosphate + CO2 (R00014, EC 1.2.4.1). Catalysed by pyruvate dehydrogenase E1 component: aceE (HBA18_02375).
2. 2-(alpha-Hydroxyethyl)thiamine diphosphate + Enzyme N6-(lipoyl)lysine <=> [Dihydrolipoyllysine-residue acetyltransferase] S-acetyldihydrolipoyllysine + Thiamin diphosphate (R03270, EC 1.2.4.1). Catalysed by pyruvate dehydrogenase E1 component: aceE.
3. [Dihydrolipoyllysine-residue acetyltransferase] S-acetyldihydrolipoyllysine <=> Acetyl-CoA + Enzyme N6-(dihydrolipoyl)lysine. Acetyl-CoA + Enzyme N6-(dihydrolipoyl)lysine <=> CoA + [Dihydrolipoyllysine-residue acetyltransferase] S-acetyldihydrolipoyllysine (R02569, EC 2.3.1.12). Catalysed by pyruvate dehydrogenase E2 component (dihydrolipoyllysine-residue acetyltransferase): aceF (HBA18_02380).
Alternative to steps 1-3: Pyruvate => Acetyl-CoA. Pyruvate + CoA + NAD+ <=> Acetyl-CoA + CO2 + NADH + H+ (R00209, EC 1.2.1.104). Catalysed by pyruvate dehydrogenase E1 component: aceE; dihydrolipoyl dehydrogenase: HBA18_01080, lpdA (HBA18_02385); pyruvate dehydrogenase E2 component (dihydrolipoyllysine-residue acetyltransferase): aceF.
4. Enzyme N6-(dihydrolipoyl)lysine <=> Enzyme N6-(lipoyl)lysine. Enzyme N6-(dihydrolipoyl)lysine + NAD+ <=> Enzyme N6-(lipoyl)lysine + NADH + H+ (R07618, EC 1.8.1.4). Catalysed by dihydrolipoyl dehydrogenase: HBA18_01080, lpdA.

Phosphate acetyltransferase-acetate kinase pathway, acetyl-CoA => acetate (module M00579, complete in this genome):
1. Acetyl-CoA <=> Acetyl phosphate. Acetyl-CoA + Orthophosphate <=> CoA + Acetyl phosphate (R00230, EC 2.3.1.8). Catalysed by phosphate acetyltransferase: HBA18_15515; phosphate acetyltransferase: pta (HBA18_04400).
2. Acetyl phosphate <=> Acetate. ATP + Acetate <=> ADP + Acetyl phosphate (R00315, EC 2.7.2.1). Catalysed by acetate kinase: HBA18_14945, HBA18_15510, HBA18_04405.

CAM (Crassulacean acid metabolism), dark (module M00168, complete in this genome):
1. Phosphoenolpyruvate + CO2 => Oxaloacetate. Orthophosphate + Oxaloacetate <=> H2O + Phosphoenolpyruvate + CO2 (R00345, EC 4.1.1.31). Catalysed by phosphoenolpyruvate carboxylase: ppc (HBA18_01045).
2. Oxaloacetate <=> (S)-Malate. (S)-Malate + NAD+ <=> Oxaloacetate + NADH + H+ (R00342, EC 1.1.1.37). Catalysed by malate dehydrogenase: mdh (HBA18_11915).

Further reactions:
(S)-Malate <=> Pyruvate + CO2. (S)-Malate + NADP+ <=> Pyruvate + CO2 + NADPH + H+ (R00216, EC 1.1.1.40). Catalysed by malate dehydrogenase (oxaloacetate-decarboxylating)(NADP+): HBA18_01010.
Phosphoenolpyruvate => Pyruvate. ATP + Pyruvate <=> ADP + Phosphoenolpyruvate (R00200, EC 2.7.1.40). Catalysed by pyruvate kinase: pykF (HBA18_11725), pyk (HBA18_05405).
Acetyl phosphate => Acetate. Acetyl phosphate + H2O <=> Acetate + Orthophosphate (R00317, EC 3.6.1.7). Catalysed by acylphosphatase: yccX (HBA18_06015).
Acetyl-CoA + Formate <=> Pyruvate. Acetyl-CoA + Formate <=> CoA + Pyruvate (R00212, EC 2.3.1.54). Catalysed by formate C-acetyltransferase: pflB (HBA18_04460).
Acetate <=> Acetyl adenylate. ATP + Acetate <=> Diphosphate + Acetyl adenylate (R00316, EC 6.2.1.1). Catalysed by acetyl-CoA synthetase: acs (HBA18_12530).
Acetyl adenylate <=> Acetyl-CoA. Acetyl adenylate + CoA <=> AMP + Acetyl-CoA (R00236, EC 6.2.1.1). Catalysed by acetyl-CoA synthetase: acs.
Acetyl-CoA => Acetoacetyl-CoA. 2 Acetyl-CoA <=> CoA + Acetoacetyl-CoA (R00238, EC 2.3.1.9). Catalysed by acetyl-CoA C-acetyltransferase: HBA18_03305.
Acetyl-CoA => (S)-Malate. (S)-Malate + CoA <=> Acetyl-CoA + H2O + Glyoxylate (R00472, EC 2.3.3.9). Catalysed by malate synthase: HBA18_10695.
(S)-Malate <=> Pyruvate. (S)-Malate + NAD+ <=> Pyruvate + CO2 + NADH + H+ (R00214, EC 1.1.1.38). Catalysed by malate dehydrogenase (oxaloacetate-decarboxylating): HBA18_07080.
Acetyl-CoA => Malonyl-CoA. ATP + Acetyl-CoA + HCO3- <=> ADP + Orthophosphate + Malonyl-CoA (R00742, EC 6.4.1.2). Catalysed by acetyl-CoA carboxylase, biotin carboxylase subunit: accC (HBA18_12545); acetyl-CoA carboxylase carboxyl transferase subunit alpha: accA (HBA18_03505); acetyl-CoA carboxylase carboxyl transferase subunit beta: HBA18_09985; acetyl-CoA carboxylase biotin carboxyl carrier protein: HBA18_12540.
Acetyl-CoA => alpha-Isopropylmalate. alpha-Isopropylmalate + CoA <=> Acetyl-CoA + 3-Methyl-2-oxobutanoic acid + H2O (R01213, EC 2.3.3.13). Catalysed by 2-isopropylmalate synthase: leuA (HBA18_11780).
Pyruvate <=> (R)-Lactate. (R)-Lactate + Quinone <=> Pyruvate + Hydroquinone (R11591, EC 1.1.5.12). Catalysed by D-lactate dehydrogenase (quinone): dld (HBA18_06810).
(R)-Lactate <=> Pyruvate. (R)-Lactate + NAD+ <=> Pyruvate + NADH + H+ (R00704, EC 1.1.1.28). Catalysed by D-lactate dehydrogenase (quinone): dld; D-lactate dehydrogenase: HBA18_15290.
Oxaloacetate <=> Phosphoenolpyruvate. ATP + Oxaloacetate <=> ADP + Phosphoenolpyruvate + CO2 (R00341, EC 4.1.1.49). Catalysed by phosphoenolpyruvate carboxykinase (ATP): pckA (HBA18_12855).
Phosphoenolpyruvate => Pyruvate. Nucleoside triphosphate + Pyruvate <=> NDP + Phosphoenolpyruvate (R02320, EC 2.7.1.40). Catalysed by pyruvate kinase: pykF, pyk.
Oxaloacetate => Pyruvate. Oxaloacetate + 2 Sodium cation <=> Pyruvate + CO2 + 2 Sodium cation (R12212, EC 7.2.4.2). Catalysed by oxaloacetate decarboxylase (Na+ extruding) subunit alpha: oadA (HBA18_03075); oxaloacetate decarboxylase (Na+ extruding) subunit gamma: HBA18_03070; carboxybiotin decarboxylase: HBA18_03080.
(S)-Malate <=> Fumarate. (S)-Malate <=> Fumarate + H2O (R01082, EC 4.2.1.2). Catalysed by fumarate hydratase, class I: HBA18_07685; fumarate hydratase, class II: HBA18_16175.
Fumarate => Succinate. Quinone + Succinate <=> Hydroquinone + Fumarate (R02164, EC 1.3.5.1). Catalysed by succinate dehydrogenase flavoprotein subunit: frdA (HBA18_12320); succinate dehydrogenase iron-sulfur subunit: HBA18_12325; succinate dehydrogenase subunit C: frdC (HBA18_12330); succinate dehydrogenase subunit D: frdD (HBA18_12335).
Acetaldehyde <=> Acetyl-CoA. Acetaldehyde + CoA + NAD+ <=> Acetyl-CoA + NADH + H+ (R00228, EC 1.2.1.10). Catalysed by acetaldehyde dehydrogenase / alcohol dehydrogenase: adhE (HBA18_09310).
Acetaldehyde <=> Acetate. Acetaldehyde + NADP+ + H2O <=> Acetate + NADPH + H+ (R00711, EC 1.2.1.-). Catalysed by aldehyde dehydrogenase: HBA18_12090.
Ethanol <=> Acetaldehyde. Ethanol + NAD+ <=> Acetaldehyde + NADH + H+ (R00754, EC 1.1.1.1). Catalysed by S-(hydroxymethyl)glutathione dehydrogenase / alcohol dehydrogenase: HBA18_14850; acetaldehyde dehydrogenase / alcohol dehydrogenase: adhE; alcohol dehydrogenase: yiaY (HBA18_15295).
(R)-S-Lactoylglutathione => (R)-Lactate. (R)-S-Lactoylglutathione + H2O <=> Glutathione + (R)-Lactate (R01736, EC 3.1.2.6). Catalysed by hydroxyacylglutathione hydrolase: gloB (HBA18_03630), HBA18_07480.
(R)-S-Lactoylglutathione <=> Methylglyoxal. (R)-S-Lactoylglutathione <=> Glutathione + Methylglyoxal (R02530, EC 4.4.1.5). Catalysed by lactoylglutathione lyase: gloA (HBA18_09560).

Compounds on the reference map, across all species:
Pyruvate; Acetyl-CoA; Acetate; Oxaloacetate; Succinate; Formate; Thiamin diphosphate; Phosphoenolpyruvate; Malonyl-CoA; Acetaldehyde; Fumarate; (S)-Malate; (S)-Lactate; Acetyl phosphate; (R)-Lactate; Acetoacetyl-CoA; (S)-Lactaldehyde; Ethanol; Methylglyoxal; (R)-Lactaldehyde; (R)-2-Hydroxybutane-1,2,4-tricarboxylate; (R)-2-Ethylmalate; alpha-Isopropylmalate; Acetylenedicarboxylate; (R)-S-Lactoylglutathione; 2-Hydroxyethylenedicarboxylate; 2-(alpha-Hydroxyethyl)thiamine diphosphate; Acetyl adenylate; 2-Propylmalate; Enzyme N6-(lipoyl)lysine; Enzyme N6-(dihydrolipoyl)lysine; [Dihydrolipoyllysine-residue acetyltransferase] S-acetyldihydrolipoyllysine

Modules complete in this genome:
Phosphate acetyltransferase-acetate kinase pathway, acetyl-CoA => acetate (M00579)
CAM (Crassulacean acid metabolism), dark (M00168)
Pyruvate oxidation, pyruvate => acetyl-CoA (M00307)

Related pathways:
Glycolysis / Gluconeogenesis; Citrate cycle (TCA cycle); Fatty acid biosynthesis; Alanine, aspartate and glutamate metabolism; Glycine, serine and threonine metabolism; Valine, leucine and isoleucine biosynthesis; Lysine biosynthesis; Glyoxylate and dicarboxylate metabolism; Propanoate metabolism; Butanoate metabolism; Nicotinate and nicotinamide metabolism
